Pseudomonas_veronii_1YdBTEX2_SEED_model (auz107/DS_Lab): Fatty acid biosynthesis
Organism: Pseudomonas veronii 1YdBTEX2
24 reactions and 21 genes.
The model file names no subsystems; reactions are grouped by the subsystem or pathway that their identifiers have in BiGG, VMH, KEGG or MetaCyc, so a group may be only a fragment of its pathway.

1. (3R)-3-Hydroxybutanoyl-[acyl-carrier-protein] hydro-lyase, EC 2.3.1.86
   D-3-Hydroxyhexanoyl-[acp] <-> H2O + (2E)-Hexenoyl-[acp]  (cytosol_0)
   Genes: kb|g.31903.CDS.2836

2. (3R)-3-Hydroxyoctanoyl-[acyl-carrier-protein]:NADP+ oxidoreductase, EC 2.3.1.86
   (R)-3-Hydroxyoctanoyl-[acyl-carrier protein] + NADP <-> H+ + 3-oxooctanoyl-acp + NADPH  (cytosol_0)
   Genes: kb|g.31903.CDS.4998 or kb|g.31903.CDS.1794 or kb|g.31903.CDS.5573 or kb|g.31903.CDS.2575 or kb|g.31903.CDS.2036 or kb|g.31903.CDS.2640

3. butyryl-[acyl-carrier protein]:malonyl-[acyl-carrier-protein], EC 2.3.1.86
   Butyryl-ACP + H+ + Malonyl-acyl-carrierprotein- -> ACP + CO2 + 3-Oxohexanoyl-[acp]  (cytosol_0)
   Genes: ((kb|g.31903.CDS.871 or kb|g.31903.CDS.1851) and kb|g.31903.CDS.3633) or kb|g.31903.CDS.2876

4. (3R)-3-Hydroxyhexanoyl-[acyl-carrier-protein]:NADP+ oxidoreductase, EC 2.3.1.86
   NADP + D-3-Hydroxyhexanoyl-[acp] <-> H+ + 3-Oxohexanoyl-[acp] + NADPH  (cytosol_0)
   Genes: kb|g.31903.CDS.4998 or kb|g.31903.CDS.1794 or kb|g.31903.CDS.5573 or kb|g.31903.CDS.2575 or kb|g.31903.CDS.2036 or kb|g.31903.CDS.2640

5. dodecanoyl-[acyl-carrier-protein]:malonyl-[acyl-carrier-protein], EC 2.3.1.86
   H+ + Malonyl-acyl-carrierprotein- + Dodecanoyl-ACP <-> ACP + CO2 + 3-oxotetradecanoyl-acp  (cytosol_0)
   Genes: ((kb|g.31903.CDS.871 or kb|g.31903.CDS.1851) and kb|g.31903.CDS.3633) or kb|g.31903.CDS.2876

6. (3R)-3-Hydroxytetradecanoyl-[acyl-carrier-protein]:NADP+, EC 2.3.1.86
   HMA + NADP <-> H+ + 3-oxotetradecanoyl-acp + NADPH  (cytosol_0)
   Genes: kb|g.31903.CDS.4998 or kb|g.31903.CDS.1794 or kb|g.31903.CDS.5573 or kb|g.31903.CDS.2575 or kb|g.31903.CDS.2036 or kb|g.31903.CDS.2640

7. acetyl-CoA:[acyl-carrier-protein] S-acetyltransferase, EC 2.3.1.86
   ACP + Acetyl-CoA <-> CoA + Acetyl-ACP  (cytosol_0)
   Genes: (kb|g.31903.CDS.871 or kb|g.31903.CDS.1851) and kb|g.31903.CDS.3633

8. Acyl-[acyl-carrier-protein]:malonyl-[acyl-carrier-protein], EC 2.3.1.86
   H+ + Malonyl-acyl-carrierprotein- + Acetyl-ACP <-> ACP + CO2 + Acetoacetyl-ACP  (cytosol_0)
   Genes: ((kb|g.31903.CDS.871 or kb|g.31903.CDS.1851) and kb|g.31903.CDS.3633) or kb|g.31903.CDS.2876

9. (3R)-3-Hydroxybutanoyl-[acyl-carrier protein]:NADP+ oxidoreductase, EC 2.3.1.86
   NADP + (R)-3-Hydroxybutanoyl-[acyl-carrier protein] <-> H+ + Acetoacetyl-ACP + NADPH  (cytosol_0)
   Genes: kb|g.31903.CDS.4998 or kb|g.31903.CDS.1794 or kb|g.31903.CDS.5573 or kb|g.31903.CDS.2575 or kb|g.31903.CDS.2036 or kb|g.31903.CDS.2640

10. (3R)-3-Hydroxypalmitoyl-[acyl-carrier-protein] hydro-lyase, EC 2.3.1.86
   HMA <-> (2E)-Tetradecenoyl-[acp] + H2O  (cytosol_0)
   Genes: kb|g.31903.CDS.2836

11. (3R)-3-Hydroxybutanoyl-[acyl-carrier-protein] hydro-lyase, EC 2.3.1.86
   (R)-3-Hydroxyoctanoyl-[acyl-carrier protein] <-> (2E)-Octenoyl-[acp] + H2O  (cytosol_0)
   Genes: kb|g.31903.CDS.2836

12. hexanoyl-[acyl-carrier protein]:malonyl-[acyl-carrier-protein], EC 2.3.1.86
   H+ + Hexanoyl-ACP + Malonyl-acyl-carrierprotein- -> ACP + CO2 + 3-oxooctanoyl-acp  (cytosol_0)
   Genes: ((kb|g.31903.CDS.871 or kb|g.31903.CDS.1851) and kb|g.31903.CDS.3633) or kb|g.31903.CDS.2876

13. (3R)-3-Hydroxybutanoyl-[acyl-carrier-protein] hydro-lyase, EC 4.2.1.58
   (R)-3-Hydroxybutanoyl-[acyl-carrier protein] <-> H2O + But-2-enoyl-[acyl-carrier protein]  (cytosol_0)
   Genes: kb|g.31903.CDS.2836

14. (3R)-3-Hydroxydodecanoyl-[acyl-carrier-protein]:NADP+ oxidoreductase, EC 2.3.1.86
   NADP + D-3-Hydroxydodecanoyl-[acp] <-> 3-oxododecanoyl-acp + H+ + NADPH  (cytosol_0)
   Genes: kb|g.31903.CDS.4998 or kb|g.31903.CDS.1794 or kb|g.31903.CDS.5573 or kb|g.31903.CDS.2575 or kb|g.31903.CDS.2036 or kb|g.31903.CDS.2640

15. (3R)-3-Hydroxypalmitoyl-[acyl-carrier-protein]:NADP+ oxidoreductase, EC 2.3.1.86
   R-3-hydroxypalmitoyl-acyl-carrierprotein- + NADP <-> 3-oxohexadecanoyl-acp + H+ + NADPH  (cytosol_0)
   Genes: kb|g.31903.CDS.4998 or kb|g.31903.CDS.1794 or kb|g.31903.CDS.5573 or kb|g.31903.CDS.2575 or kb|g.31903.CDS.2036 or kb|g.31903.CDS.2640

16. (3R)-3-Hydroxybutanoyl-[acyl-carrier-protein] hydro-lyase, EC 2.3.1.86
   (R)-3-Hydroxydecanoyl-[acyl-carrier protein] <-> (2E)-Decenoyl-[acp] + H2O  (cytosol_0)
   Genes: kb|g.31903.CDS.2836

17. Decanoyl-[acyl-carrier protein]:malonyl-[acyl-carrier-protein], EC 2.3.1.86
   Decanoyl-ACP + H+ + Malonyl-acyl-carrierprotein- -> 3-oxododecanoyl-acp + ACP + CO2  (cytosol_0)
   Genes: ((kb|g.31903.CDS.871 or kb|g.31903.CDS.1851) and kb|g.31903.CDS.3633) or kb|g.31903.CDS.2876

18. Tetradecanoyl-[acyl-carrier protein]:malonyl-[acyl-carrier-protein], EC 2.3.1.86
   H+ + Malonyl-acyl-carrierprotein- + Myristoyl-ACP -> ACP + 3-oxohexadecanoyl-acp + CO2  (cytosol_0)
   Genes: ((kb|g.31903.CDS.871 or kb|g.31903.CDS.1851) and kb|g.31903.CDS.3633) or kb|g.31903.CDS.2876

19. (3R)-3-Hydroxydecanoyl-[acyl-carrier-protein]:NADP+ oxidoreductase, EC 2.3.1.86
   (R)-3-Hydroxydecanoyl-[acyl-carrier protein] + NADP <-> H+ + 3-oxodecanoyl-acp + NADPH  (cytosol_0)
   Genes: kb|g.31903.CDS.4998 or kb|g.31903.CDS.1794 or kb|g.31903.CDS.5573 or kb|g.31903.CDS.2575 or kb|g.31903.CDS.2036 or kb|g.31903.CDS.2640

20. Palmitate:CoA ligase (AMP-forming), EC 6.2.1.3
   H+ + ATP + Palmitate + CoA -> Palmitoyl-CoA + AMP + PPi  (cytosol_0)
   Genes: kb|g.31903.CDS.2624 or kb|g.31903.CDS.1903 or kb|g.31903.CDS.3194 or kb|g.31903.CDS.2044 or kb|g.31903.CDS.1727 or kb|g.31903.CDS.2058 or kb|g.31903.CDS.3743 or kb|g.31903.CDS.2527 or kb|g.31903.CDS.3756 or kb|g.31903.CDS.1740

21. (3R)-3-Hydroxypalmitoyl-[acyl-carrier-protein] hydro-lyase, EC 2.3.1.86
   R-3-hydroxypalmitoyl-acyl-carrierprotein- <-> H2O + (2E)-Hexadecenoyl-[acp]  (cytosol_0)
   Genes: kb|g.31903.CDS.2836

22. (3R)-3-Hydroxybutanoyl-[acyl-carrier-protein] hydro-lyase, EC 2.3.1.86
   D-3-Hydroxydodecanoyl-[acp] <-> H2O + (2E)-Dodecenoyl-[acp]  (cytosol_0)
   Genes: kb|g.31903.CDS.2836

23. Octanoyl-[acyl-carrier protein]:malonyl-[acyl-carrier-protein], EC 2.3.1.86
   H+ + Malonyl-acyl-carrierprotein- + Octanoyl-ACP -> ACP + CO2 + 3-oxodecanoyl-acp  (cytosol_0)
   Genes: ((kb|g.31903.CDS.871 or kb|g.31903.CDS.1851) and kb|g.31903.CDS.3633) or kb|g.31903.CDS.2876

24. Tetradecanoyl-[acyl-carrier protein]:malonyl-CoA, EC 1.3.1.10
   NADP + Myristoyl-ACP -> H+ + (2E)-Tetradecenoyl-[acp] + NADPH  (cytosol_0)
   Genes: unknown gene